Carbohydrate-active enzymes of one genome, by CAZy family (locus or protein name [GenBank protein]).
Glycoside Hydrolases (GH) in 48 proteins; GlycosylTransferases (GT) in 20 proteins; Carbohydrate Esterases (CE) in 3 proteins; Carbohydrate-Binding Modules (CBM) in 10 proteins

GH1 (8): QJR43_13660 [WWU38362.1]; QJR43_00085 [WWU38499.1]; QJR43_01540 [WWU38754.1]; QJR43_01620 [WWU38769.1]; QJR43_14005 [WWU38428.1]; QJR43_02625 [WWU38956.1]; QJR43_01370 [WWU38721.1]; QJR43_01330 [WWU38714.1]
GH3 (3): QJR43_07795 [WWU37292.1]; QJR43_05335 [WWU39465.1]; QJR43_08520 [WWU37409.1]
GH4 (3): QJR43_02395 [WWU38915.1]; QJR43_00485 [WWU38570.1]; QJR43_02325 [WWU38901.1]
GH13 (6): QJR43_01305 (GtfA) [WWU38709.1]; QJR43_04140 [WWU39242.1]; QJR43_01300 [WWU38708.1]; QJR43_05980 (TreC) [WWU39584.1]; QJR43_14265 [WWU38474.1]; QJR43_00790 [WWU38626.1]
GH18 (1): QJR43_09370 (ChiA) [WWU37567.1]
GH18+CBM5 (1): QJR43_00505 (ChiB) [WWU38574.1]
GH23 (1): QJR43_03360 [WWU39096.1]
GH31 (3): QJR43_13670 [WWU38364.1]; QJR43_00785 [WWU38625.1]; QJR43_00780 [WWU38624.1]
GH31+CBM35 (1): QJR43_12260 [WWU38099.1]
GH31+CBM35+CBM35+CBM61 (1): QJR43_12255 [WWU38098.1]
GH38 (2): QJR43_10045 [WWU37696.1]; QJR43_10040 [WWU37695.1]
GH65 (2): QJR43_10640 [WWU37809.1]; QJR43_14230 [WWU38468.1]
GH73 (5): QJR43_05165 [WWU39434.1]; QJR43_05775 [WWU39817.1]; QJR43_11030 [WWU37880.1]; QJR43_05770 [WWU39816.1]; QJR43_13080 [WWU38248.1]
GH73+CBM50+CBM50+CBM50+CBM50+CBM50 (1): QJR43_13600 [WWU38350.1]
GH76 (1): QJR43_03615 [WWU39142.1]
GH94 (1): QJR43_08515 [WWU37408.1]
GH125 (3): QJR43_03595 [WWU39138.1]; QJR43_02290 [WWU38894.1]; QJR43_10035 [WWU37694.1]
GH126 (1): QJR43_09535 [WWU37596.1]
GH130 (1): QJR43_04150 [WWU39244.1]
GH170 (1): QJR43_08465 [WWU37398.1]
GHnc (1): QJR43_09845 [WWU37657.1]
GT2 (7): QJR43_03215 [WWU39068.1]; QJR43_05185 [WWU39438.1]; QJR43_05175 [WWU39436.1]; QJR43_02360 [WWU38908.1]; QJR43_01855 [WWU38814.1]; QJR43_05200 [WWU39441.1]; QJR43_04475 [WWU39304.1]
GT4 (3): QJR43_02100 [WWU38859.1]; QJR43_12870 [WWU38214.1]; QJR43_12865 [WWU38213.1]
GT26 (1): QJR43_12675 [WWU38176.1]
GT28 (1): QJR43_10135 (MurG) [WWU37714.1]
GT51 (2): QJR43_11160 [WWU37906.1]; QJR43_09420 [WWU37575.1]
GT108 (1): QJR43_04145 [WWU39243.1]
GT119 (5): QJR43_12170 (RodA) [WWU38082.1]; QJR43_13585 [WWU38347.1]; QJR43_12165 (RodA) [WWU38081.1]; QJR43_05135 [WWU39428.1]; QJR43_13580 [WWU38346.1]
CE4 (1): QJR43_01975 [WWU38836.1]
CE9 (2): QJR43_02975 (NagA) [WWU39023.1]; QJR43_04610 (NagA) [WWU39329.1]
CBM34+GH13 (1): QJR43_10665 [WWU37814.1]
CBM50 (2): QJR43_09675 [WWU37624.1]; QJR43_04215 [WWU39257.1]
CBM50+CBM50 (1): QJR43_12680 [WWU38177.1]
CBM50+CBM50+CBM50 (1): QJR43_02675 [WWU38966.1]

The entry described above is Listeria seeligeri L140.